# Carbohydrate metabolism > nucleotide sugar biosynthesis > UDP-N-acetylglucosamine biosynthesis > salvage biosynthesis > N-acetylglucosamine kinase

Organism: Gossypium hirsutum
Source: MapMan bin assignment (PLAZA 5.0)

Genes assigned to this bin (2):
- Gohir.D04G035100
- Gohir.A05G380500

Identifier: 3.13.9.2.1
Parent bin: Carbohydrate metabolism > nucleotide sugar biosynthesis > UDP-N-acetylglucosamine biosynthesis > salvage biosynthesis
